Organism: Vespula germanica. Proteins placed by automatic annotation (unreviewed entries).

Member: sulfate adenylyltransferase (EC 2.7.7.4). Genes: HZH68_001402 (A0A834NW09)
  sulfate + ATP + H(+) = adenosine 5'-phosphosulfate + diphosphate [RHEA:18133]
Other members. Genes: HZH68_013741 (A0A834JB76)

Pathway: sulfate assimilation (sulfur metabolism) in Vespula germanica.
